Organism: Caldicellulosiruptor owensensis OL. Proteins placed by automatic annotation (unreviewed entries).

Sub-pathway: L-serine from 3-phospho-D-glycerate
Step 1 of 3: phosphoglycerate dehydrogenase (EC 1.1.1.95); 2-oxoglutarate reductase (EC 1.1.1.399). Genes: Calow_1815 (E4Q4Y4)
  (2R)-3-phosphoglycerate + NAD(+) = 3-phosphooxypyruvate + NADH + H(+) [RHEA:12641]
  (R)-2-hydroxyglutarate + NAD(+) = 2-oxoglutarate + NADH + H(+) [RHEA:49612]

Pathway: L-serine biosynthesis (amino-acid biosynthesis) in Caldicellulosiruptor owensensis OL.
